Pentose and glucuronate interconversion in Brevibacillus centrosporus

Class: Carbohydrate metabolism. Proteins placed by automatic annotation (unreviewed entries).

Member: mannonate dehydratase (EC 4.2.1.8). Genes: uxuA (SAMN05518846_102395, A0A1I3PJB2)
  D-mannonate = 2-dehydro-3-deoxy-D-gluconate + H2O [RHEA:20097]
